Pathway: Base excision repair - Laceyella sacchari
KEGG pathway lfb03410
Organism: Laceyella sacchari (Prokaryotes > Bacteria > Bacilli > Laceyella)
The steps and any description are KEGG's general ones. This genome's genes are matched to them by orthology.
Class: Genetic Information Processing > Replication and repair

Genes:
nth (C1X05_02410): endonuclease III [K10773; EC 3.2.2.-, 4.2.99.18]
C1X05_01545: uracil-DNA glycosylase [K03648; EC 3.2.2.27]
mutY (C1X05_02205): A/G-specific adenine glycosylase [K03575; EC 3.2.2.31]
C1X05_04960: DNA-formamidopyrimidine glycosylase [K10563; EC 3.2.2.23, 4.2.99.18]
C1X05_02185: DNA-3-methyladenine glycosylase [K01247; EC 3.2.2.21]
C1X05_04320: mismatch-specific DNA-glycosylase [K03649; EC 3.2.2.28]
C1X05_03565: uracil-DNA glycosylase [K21929; EC 3.2.2.27]
C1X05_11470: endonuclease IV [K01151; EC 3.1.21.2]
C1X05_04955: DNA polymerase I [K02335; EC 2.7.7.7]
recJ (C1X05_06270): single-stranded-DNA-specific exonuclease RecJ [K07462; EC 3.1.-.-]
C1X05_14035: DNA ligase (NAD(+)) LigA [K01972; EC 6.5.1.2]
